Riboflavin/FAD biosynthesis in Pukyongia salina RR4-38

Genome GCF_002966125.1 (Bacteroidota); 7 of 12 orthologous groups present.

- ribA, GTP cyclohydrolase II (COG0807; EC 3.5.4.25): C5O00_RS11090 (WP_105216915.1, 382 aa)
- RibD1, Diaminohydroxyphosphoribosylaminopyrimidine deaminase (COG0117; EC 3.5.4.26): C5O00_RS10360 (WP_244592974.1, 341 aa)
- RibD2, 5-amino-6-(5-phosphoribosylamino)uracil reductase (COG1985; EC 1.1.1.193): C5O00_RS10360 (WP_244592974.1, 341 aa)
- RibB, 3,4-dihydroxy-2-butanone 4-phosphate synthase (COG0108; EC 4.1.99.12): C5O00_RS11090 (WP_105216915.1, 382 aa)
- RibE, 6,7-dimethyl-8-ribityllumazine synthase (COG0054; EC 2.5.1.78): C5O00_RS00670 (WP_105214018.1, 165 aa)
- RibC, Riboflavin synthase (COG0307; EC 2.5.1.9): C5O00_RS05075 (WP_105215512.1, 195 aa)
- RibF1, FAD synthase (COG0196; EC 2.7.7.2): C5O00_RS04090 (WP_105215182.1, 310 aa)
Not found in this genome: gch3 (COG2429), ArfB (COG1402), RibCA (COG1731), RifK (COG1339), RibL (COG0615)
